Organism: Amborella trichopoda

Inferred computationally, by protein orthology, from the curated rice pathway; names of forms and residue numbers follow that pathway's proteins.

Steps (the source gives no order; links and order are inferred where one step's product is used by another):

Reaction 1: SnRK2 + ATP => phospho-SnRK2 + ADP
ATP + LOC18442679 → ADP + phospho-AMTR_s00033p00242600 (LOC18442679)
Location: cytosol
Enzyme or catalyst: LOC18442679, protein kinase activity
Where:
  phospho-AMTR_s00033p00242600 (LOC18442679): with phosphorylated residue
Next: step 3

Reaction 2: CPK6-like + 6 Ca++ -> activated CPK6-like
4 Ca2+ + CPK6 → Activated CPK6 like
Location: cytosol
Inhibited by: PP2C
Where:
  Activated CPK6 like = complex of 4 Ca2+, CPK6
  PP2C = any of LOC18436263, LOC18433036
Next: step 3

Reaction 3: SLAC1-like + ATP => phospho-SLAC1-like + ATP
ATP [cytosol] + OZS1 [plasma membrane] → ADP [cytosol] + phospho-AMTR_s00069p00198820 (OZS1) [plasma membrane]
Enzyme or catalyst: phospho-AMTR_s00033p00242600 (LOC18442679) [cytosol], protein kinase activity
Activators (+): Activated CPK6 like [cytosol]
Where:
  phospho-AMTR_s00069p00198820 (OZS1): with phosphorylated residue

Reaction 4: PP2C and SAPK8 form an PP2C:SAPK8 complex
PP2C + LOC18442679 → PP2C:SnRK2 heterodimer
Location: cytosol
Where:
  PP2C:SnRK2 heterodimer = complex of PP2C, LOC18442679

Reaction 5: KAT1-like + ATP -> phospho-KAT1-like + ADP
LOC18435236 [plasma membrane] + ATP [cytosol] → ADP [cytosol] + phospho-AMTR_s00141p00107890 (LOC18435236) [plasma membrane]
Where:
  phospho-AMTR_s00141p00107890 (LOC18435236): with phosphorylated residue

Members (6): CPK6, LOC18433036, LOC18435236, LOC18436263, LOC18442679, OZS1

Pathway: Abscisic acid (ABA) mediated signaling
Plant Reactome R-ATR-3899351; GO: abscisic acid-activated signaling pathway (GO:0009738)

Part of: ABA biosynthesis and mediated signaling; Response to Drought; HSFA7/ HSFA6B-regulatory network-induced by drought and ABA.; Response to salinity